2692236.3 (emmamglass/ProbioticsAndWomensHealth): Steroid hormone biosynthesis
Organism: Thalassovita mangrovi
5 reactions and 4 genes.
The model file names no subsystems; reactions are grouped by the subsystem or pathway that their identifiers have in BiGG, VMH, KEGG or MetaCyc, so a group may be only a fragment of its pathway.
Gene identifiers with a prefix, such as hrr:HZS55_14625, appear to be sequence matches in KEGG and can belong to other species.

1. Estrone 3-sulfate sulfohydrolase, EC 3.1.6.1, 3.1.6.2
   Estrone 3-sulfate + H2O → Estrone + Sulfate + H+  (cytosol)
   Genes: hrr:HZS55_14625 or vir:X953_15095

2. Cortol:NAD+ oxidoreductase, EC 1.1.1.53
   Cortol + NAD ⇌ Urocortisol + NADH + H+  (cytosol)
   Genes: ceh:CEW89_04480 or auh:AWM75_00685

3. Cortolone:NAD+ oxidoreductase, EC 1.1.1.53
   Cortolone + NAD ⇌ Urocortisone + NADH + H+  (cytosol)
   Genes: ceh:CEW89_04480 or auh:AWM75_00685

4. 3Alpha,20Alpha,21-Trihydroxy-5Beta-Pregnane-11-One:Nad+ Oxidoreductase, EC 1.1.1.53
   3alpha,20alpha,21-Trihydroxy-5beta-pregnane-11-one + NAD ⇌ 5beta-Pregnane-3alpha,21-diol-11,20-dione + NADH + H+  (cytosol)
   Genes: ceh:CEW89_04480 or auh:AWM75_00685

5. Pregnanediol:NAD+ oxidoreductase, EC 1.1.1.53
   Diol + NAD ⇌ 3alpha-Hydroxy-5beta-pregnane-20-one + NADH + H+  (cytosol)
   Genes: ceh:CEW89_04480 or auh:AWM75_00685